# Clcn7
Organism: Rattus norvegicus (translated from human by orthology)
Identifier: P51799
Protein name: H(+)/Cl(-) exchange transporter 7

Regulation collected from pathway and interaction resources:
1. Mitf induces transcription of Clcn7 [ExTRI, PAZAR, TFactS, DoRothEA confidence A; PMID 17105730, 19067971, 1999537]
2. Binding partners, no direction known: A0A8J8Y8J8 [BioGRID, HINT, HPRD, IntAct; PMID 32749217, 32851177, 33961781, 35271311, 16525474]